Organism: Cladophialophora immunda. Proteins placed by automatic annotation (unreviewed entries).

Other members. Genes: PV07_09944 (A0A0D1Z977)

Pathway: L-arabinan degradation (glycan metabolism) in Cladophialophora immunda.
